TCA cycle in Sphingomonas hengshuiensis WHSC 8
Subsystem of EMBL GEMs Sphingomonas hengshuiensis WHSC 8, a genome-scale metabolic model of Sphingomonas hengshuiensis WHSC 8. It holds 3 reactions and 2 genes.
The model file names no subsystems; reactions are grouped by the subsystem or pathway that their identifiers have in BiGG, VMH, KEGG or MetaCyc, so a group may be only a fragment of its pathway.

1. 2-oxoglutarate synthase (rev), EC 1.2.7.3
   2-Oxoglutarate + CoA + H+ + Oxidized ferredoxin => CO2 + Succinyl-CoA + Reduced ferredoxin  (cytosol)

2. Pyruvate dehydrogenase (dihydrolipoamide dehydrogenase) reversible, EC 1.8.1.4
   NAD+ + Dihydrolipoamide => H+ + NADH + Lipoamide  (cytosol)
   Genes: WP_044334930.1

3. Oxoglutarate dehydrogenase (lipoamide), EC 1.2.4.2
   2-Oxoglutarate + H+ + Lipoamide <=> CO2 + S Succinyldihydrolipoamide  (cytosol)
   Genes: WP_044334935.1